Glycine biosynthesis in Leeuwenhoekiella polynyae

Class: Amino-acid biosynthesis. Proteins placed by automatic annotation (unreviewed entries).

Sub-pathway: glycine from L-serine
Step 1 of 1: glycine hydroxymethyltransferase (EC 2.1.2.1). Genes: glyA (DSM02_4116, A0A4Q0NNB0)
  (6R)-5,10-methylene-5,6,7,8-tetrahydrofolate + glycine + H2O = (6S)-5,6,7,8-tetrahydrofolate + L-serine [RHEA:15481]
